Secondary bile acid biosynthesis - Enterococcus silesiacus
KEGG pathway ess00121
Organism: Enterococcus silesiacus (Prokaryotes > Bacteria > Bacilli > Enterococcus)
The steps and any description are KEGG's general ones. This genome's genes are matched to them by orthology.
Class: Metabolism > Lipid metabolism

Genes:
- ATZ33_15000: hypothetical protein [K23231; EC 1.1.1.201]
